A KEGG organism pathway
Organism: Planococcus glaciei (Prokaryotes > Bacteria > Bacilli > Planococcus)
Genes are placed on KEGG's reference pathway by orthology. The organism may not use every step.

Reactions
- D-erythro-3-Methylmalate <=> 2-Oxobutanoate. 2-Oxobutanoate + CO2 + NADH + H+ <=> D-erythro-3-Methylmalate + NAD+ (R00994, EC 1.1.1.85). Catalysed by 3-isopropylmalate dehydrogenase: leuB (FK545_07955).
- Pyruvate => (S)-2-Acetolactate. (S)-2-Acetolactate + CO2 <=> 2 Pyruvate (R00226, EC 2.2.1.6). Catalysed by acetolactate synthase I/III small subunit: ilvN (FK545_07940).
- Itaconate <=> Itaconyl-CoA. ATP + Itaconate + CoA <=> ADP + Orthophosphate + Itaconyl-CoA (R02404, EC 6.2.1.5). Catalysed by succinyl-CoA synthetase alpha subunit: sucD (FK545_00220); succinyl-CoA synthetase beta subunit: sucC (FK545_00225).

Name of this pathway: C5-Branched dibasic acid metabolism - Planococcus glaciei
KEGG pathway pgq00660
Class: Metabolism > Carbohydrate metabolism
